Organism: Digitaria exilis
Source: MapMan bin assignment (PLAZA 5.0)

Genes assigned to this bin (1):
- Dexi2A01G0005000

MapMan bin: RNA processing > organelle machinery > pre-mRNA splicing > mitochondrial RNA splicing > splicing factor (MTL1)
Identifier: 16.11.4.2.5
Parent bin: RNA processing > organelle machinery > pre-mRNA splicing > mitochondrial RNA splicing
